Menaquinone biosynthesis in Rubrivivax rivuli

Class: Quinol/quinone metabolism. Proteins placed by automatic annotation (unreviewed entries).

Sub-pathway: menaquinol from 1,4-dihydroxy-2-naphthoate
Step 2 of 2: demethylmenaquinone methyltransferase (EC 2.1.1.163); 2-methoxy-6-polyprenyl-1,4-benzoquinol methylase (EC 2.1.1.201). Genes: ubiE (EOE66_16730, A0A437RC37)
  a 2-demethylmenaquinol + S-adenosyl-L-methionine = a menaquinol + S-adenosyl-L-homocysteine + H(+) [RHEA:42640]
  a 2-methoxy-6-(all-trans-polyprenyl)benzene-1,4-diol + S-adenosyl-L-methionine = a 5-methoxy-2-methyl-3-(all-trans-polyprenyl)benzene-1,4-diol + S-adenosyl-L-homocysteine + H(+) [RHEA:28286]
